LOC_Os05g03040 targets
Oryza sativa Japonica Group, PlantRegMap

Genes with the motif in their promoter (353):
LOC_Os01g01369, LOC_Os01g03640, LOC_Os01g04590, LOC_Os01g05510, LOC_Os01g05580, LOC_Os01g08070, LOC_Os01g09030, LOC_Os01g10770, LOC_Os01g11390, LOC_Os01g12780, LOC_Os01g16500, LOC_Os01g18440, LOC_Os01g22200, LOC_Os01g23610, LOC_Os01g23830, LOC_Os01g24010, LOC_Os01g25360, LOC_Os01g28070, LOC_Os01g29270, LOC_Os01g37850, LOC_Os01g39690, LOC_Os01g44090, LOC_Os01g45870, LOC_Os01g46880, LOC_Os01g47070,
LOC_Os01g49270, LOC_Os01g49740, LOC_Os01g50230, LOC_Os01g51520, LOC_Os01g54170, LOC_Os01g55200, LOC_Os01g56450, LOC_Os01g57780, LOC_Os01g58048, LOC_Os01g60810, LOC_Os01g60910, LOC_Os01g65692, LOC_Os01g65700, LOC_Os01g66350, LOC_Os01g66630, LOC_Os01g66840, LOC_Os02g06920, LOC_Os02g11120, LOC_Os02g12939, LOC_Os02g12950, LOC_Os02g14540, LOC_Os02g17250, LOC_Os02g17620, LOC_Os02g18490, LOC_Os02g21150,
LOC_Os02g21850, LOC_Os02g22050, LOC_Os02g24810, LOC_Os02g24840, LOC_Os02g25410, LOC_Os02g25460, LOC_Os02g27820, LOC_Os02g28330, LOC_Os02g29030, LOC_Os02g33170, LOC_Os02g34980, LOC_Os02g37570, LOC_Os02g38800, LOC_Os02g40340, LOC_Os02g43260, LOC_Os02g44040, LOC_Os02g44440, LOC_Os02g46180, LOC_Os02g52940, LOC_Os02g54140, LOC_Os02g55400, LOC_Os02g57050, LOC_Os02g58630, LOC_Os03g02050, LOC_Os03g02060,
LOC_Os03g14180, LOC_Os03g16320, LOC_Os03g20610, LOC_Os03g22860, LOC_Os03g23040, LOC_Os03g23990, LOC_Os03g26210, LOC_Os03g29075, LOC_Os03g29880, LOC_Os03g30990, LOC_Os03g33000, LOC_Os03g33100, LOC_Os03g33190, LOC_Os03g38082, LOC_Os03g41000, LOC_Os03g41500, LOC_Os03g41970, LOC_Os03g42210, LOC_Os03g42954, LOC_Os03g44870, LOC_Os03g46770, LOC_Os03g47584, LOC_Os03g48600, LOC_Os03g48674, LOC_Os03g49160,
LOC_Os03g50630, LOC_Os03g50830, LOC_Os03g51170, LOC_Os03g51360, LOC_Os03g52170, LOC_Os03g52520, LOC_Os03g52900, LOC_Os03g54000, LOC_Os03g56920, LOC_Os03g62010, LOC_Os04g01750, LOC_Os04g03760, LOC_Os04g05980, LOC_Os04g08480, LOC_Os04g10410, LOC_Os04g14770, LOC_Os04g16170, LOC_Os04g19760, LOC_Os04g23020, LOC_Os04g23910, LOC_Os04g24860, LOC_Os04g25770, LOC_Os04g25990, LOC_Os04g26490, LOC_Os04g26790,
LOC_Os04g29550, LOC_Os04g32790, LOC_Os04g37970, LOC_Os04g38480, LOC_Os04g40240, LOC_Os04g40440, LOC_Os04g41900, LOC_Os04g42610, LOC_Os04g42830, LOC_Os04g44050, LOC_Os04g44960, LOC_Os04g45700, LOC_Os04g46200, LOC_Os04g50840, LOC_Os04g53606, LOC_Os04g54580, LOC_Os04g54730, LOC_Os04g55270, LOC_Os04g55750, LOC_Os04g55920, LOC_Os04g58390, LOC_Os04g59290, LOC_Os04g59470, LOC_Os04g59480, LOC_Os05g02870,
LOC_Os05g03510, LOC_Os05g09290, LOC_Os05g09420, LOC_Os05g13750, LOC_Os05g14110, LOC_Os05g14130, LOC_Os05g14730, LOC_Os05g16280, LOC_Os05g16580, LOC_Os05g19100, LOC_Os05g24320, LOC_Os05g24740, LOC_Os05g24910, LOC_Os05g25230, LOC_Os05g25750, LOC_Os05g27430, LOC_Os05g32290, LOC_Os05g32640, LOC_Os05g35760, LOC_Os05g35770, LOC_Os05g37610, LOC_Os05g39310, LOC_Os05g39920, LOC_Os05g41960, LOC_Os05g42130,
LOC_Os05g46180, LOC_Os05g47770, LOC_Os05g47810, LOC_Os05g49750, LOC_Os05g50220, LOC_Os06g04950, LOC_Os06g05000, LOC_Os06g06570, LOC_Os06g07650, LOC_Os06g08680, LOC_Os06g09420, LOC_Os06g09470, LOC_Os06g09717, LOC_Os06g13060, LOC_Os06g14540, LOC_Os06g21440, LOC_Os06g22310, LOC_Os06g22540, LOC_Os06g22650, LOC_Os06g23250, LOC_Os06g24680, LOC_Os06g25980, LOC_Os06g26070, LOC_Os06g31170, LOC_Os06g31250,
LOC_Os06g34400, LOC_Os06g35180, LOC_Os06g36730, LOC_Os06g41384, LOC_Os06g41520, LOC_Os06g41880, LOC_Os06g43760, LOC_Os06g44720, LOC_Os06g49720, LOC_Os07g01820, LOC_Os07g02970, LOC_Os07g03220, LOC_Os07g03240, LOC_Os07g04720, LOC_Os07g09690, LOC_Os07g10640, LOC_Os07g12590, LOC_Os07g15940, LOC_Os07g25570, LOC_Os07g27350, LOC_Os07g27520, LOC_Os07g30040, LOC_Os07g31170, LOC_Os07g35300, LOC_Os07g37750,
LOC_Os07g37860, LOC_Os07g38290, LOC_Os07g42730, LOC_Os07g43090, LOC_Os07g43830, LOC_Os07g44630, LOC_Os07g44640, LOC_Os07g44870, LOC_Os07g46970, LOC_Os07g49160, LOC_Os08g02060, LOC_Os08g06480, LOC_Os08g06740, LOC_Os08g11180, LOC_Os08g11190, LOC_Os08g15120, LOC_Os08g15730, LOC_Os08g15910, LOC_Os08g16550, LOC_Os08g16950, LOC_Os08g17470, LOC_Os08g18900, LOC_Os08g22389, LOC_Os08g22410, LOC_Os08g23980,
LOC_Os08g25020, LOC_Os08g25250, LOC_Os08g29060, LOC_Os08g29790, LOC_Os08g32050, LOC_Os08g34090, LOC_Os08g35550, LOC_Os08g36600, LOC_Os08g36630, LOC_Os08g37710, LOC_Os08g39860, LOC_Os08g41240, LOC_Os09g11420, LOC_Os09g11850, LOC_Os09g12370, LOC_Os09g14720, LOC_Os09g16050, LOC_Os09g17720, LOC_Os09g19830, LOC_Os09g20160, LOC_Os09g22030, LOC_Os09g25290, LOC_Os09g26620, LOC_Os09g27580, LOC_Os09g28780,
LOC_Os09g30260, LOC_Os09g33992, LOC_Os09g34000, LOC_Os09g37170, LOC_Os09g37394, LOC_Os09g38834, LOC_Os10g01490, LOC_Os10g02170, LOC_Os10g02420, LOC_Os10g02470, LOC_Os10g02814, LOC_Os10g03840, LOC_Os10g08026, LOC_Os10g08370, LOC_Os10g09900, LOC_Os10g12750, LOC_Os10g15170, LOC_Os10g15190, LOC_Os10g20170, LOC_Os10g21180, LOC_Os10g21840, LOC_Os10g21950, LOC_Os10g25900, LOC_Os10g25940, LOC_Os10g27080,
LOC_Os10g27200, LOC_Os10g34000, LOC_Os10g37120, LOC_Os10g37660, LOC_Os11g03400, LOC_Os11g07090, LOC_Os11g10980, LOC_Os11g13459, LOC_Os11g15050, LOC_Os11g16890, LOC_Os11g19950, LOC_Os11g20200, LOC_Os11g22160, LOC_Os11g22396, LOC_Os11g25850, LOC_Os11g25930, LOC_Os11g27020, LOC_Os11g29530, LOC_Os11g30090, LOC_Os11g30320, LOC_Os11g34580, LOC_Os11g35510, LOC_Os11g37160, LOC_Os11g37270, LOC_Os11g39410,
LOC_Os11g39680, LOC_Os11g40740, LOC_Os11g42060, LOC_Os11g44000, LOC_Os11g44120, LOC_Os11g45750, LOC_Os11g46870, LOC_Os11g47452, LOC_Os12g03090, LOC_Os12g06250, LOC_Os12g06270, LOC_Os12g08430, LOC_Os12g08470, LOC_Os12g08580, LOC_Os12g08610, LOC_Os12g08850, LOC_Os12g12790, LOC_Os12g19220, LOC_Os12g19450, LOC_Os12g19600, LOC_Os12g22730, LOC_Os12g24930, LOC_Os12g25190, LOC_Os12g33194, LOC_Os12g36750,
LOC_Os12g37550, LOC_Os12g42300, PHT4;5
